Glycerophospholipid metabolism in Bordetella genomosp. 4

Class: Membrane lipid metabolism. Proteins placed by automatic annotation (unreviewed entries).

Member: glycerol-3-phosphate dehydrogenase [NAD(P)(+)] (EC 1.1.1.94); glycerol-3-phosphate dehydrogenase (NAD(+)) (EC 1.1.1.8). Genes: gpsA (CAL20_24695, A0A261TMV7)
  sn-glycerol 3-phosphate + NAD(+) = dihydroxyacetone phosphate + NADH + H(+) [RHEA:11092]
  sn-glycerol 3-phosphate + NADP(+) = dihydroxyacetone phosphate + NADPH + H(+) [RHEA:11096]
